Organism: Brassica rapa
Source: MapMan bin assignment (PLAZA 5.0)

ATP-dependent (7):
BraA01t00518Z, BraA01t00829Z, BraA01t01706Z, BraA02t05967Z, BraA03t10640Z, BraA03t13846Z, BraA10t43492Z

Pyrophosphate-dependent (6):
BraA06t24135Z, BraA06t24804Z, BraA07t31750Z, BraA08t34850Z, BraA08t35229Z, BraA09t38226Z

MapMan bin: Cellular respiration > glycolysis > cytosolic glycolysis > phosphofructokinase activities
Identifier: 2.1.1.1
Parent bin: Cellular respiration > glycolysis > cytosolic glycolysis
Child terms with annotated genes: Cellular respiration > glycolysis > cytosolic glycolysis > phosphofructokinase activities > ATP-dependent phosphofructokinase (7); Cellular respiration > glycolysis > cytosolic glycolysis > phosphofructokinase activities > pyrophosphate-dependent phosphofructokinase (6)
